# Biosynthesis of unsaturated fatty acids - Ricinus communis (castor bean)
KEGG pathway rcu01040
Organism: Ricinus communis (castor bean) (Eukaryotes > Plants > Eudicots > Spurge family)
Projected from a reference pathway through KEGG orthologs, so not all of it need apply to this organism.
Class: Metabolism > Lipid metabolism

## beta-Oxidation, peroxisome, VLCFA (module M00861, partly present)
1) (6Z,9Z,12Z,15Z,18Z,21Z)-Tetracosahexaenoyl-CoA => (2E,6Z,9Z,12Z,15Z,18Z,21Z)-Tetracosaheptaenoyl-CoA. (6Z,9Z,12Z,15Z,18Z,21Z)-Tetracosahexaenoyl-CoA + Oxygen <=> (2E,6Z,9Z,12Z,15Z,18Z,21Z)-Tetracosaheptaenoyl-CoA + Hydrogen peroxide (R07934, EC 1.3.3.6). Catalysed by acyl-CoA oxidase: 8283794, 8286340, 8282566, 8261633.
2) (2E,6Z,9Z,12Z,15Z,18Z,21Z)-Tetracosaheptaenoyl-CoA => (3R,6Z,9Z,12Z,15Z,18Z,21Z)-3-Hydroxytetracosahexaenoyl-CoA. Reaction R07935. No gene is listed for this step.
3) (3R,6Z,9Z,12Z,15Z,18Z,21Z)-3-Hydroxytetracosahexaenoyl-CoA => (6Z,9Z,12Z,15Z,18Z,21Z)-3-Oxotetracosahexaenoyl-CoA. Reaction R07936. No gene is listed for this step.
4) (6Z,9Z,12Z,15Z,18Z,21Z)-3-Oxotetracosahexaenoyl-CoA => (4Z,7Z,10Z,13Z,16Z,19Z)-Docosahexaenoyl-CoA. (4Z,7Z,10Z,13Z,16Z,19Z)-Docosahexaenoyl-CoA + Acetyl-CoA <=> CoA + (6Z,9Z,12Z,15Z,18Z,21Z)-3-Oxotetracosahexaenoyl-CoA (R07937, EC 2.3.1.16). Catalysed by acetyl-CoA acyltransferase 1: 8275360, 8265629.
5) New starting compound: (6Z,9Z,12Z,15Z,18Z)-Tetracosapentaenoyl-CoA => (2E,6Z,9Z,12Z,15Z,18Z)-Tetracosahexaenoyl-CoA. (6Z,9Z,12Z,15Z,18Z)-Tetracosapentaenoyl-CoA + Oxygen <=> (2E,6Z,9Z,12Z,15Z,18Z)-Tetracosahexaenoyl-CoA + Hydrogen peroxide (R07950, EC 1.3.3.6). Catalysed by acyl-CoA oxidase: 8283794, 8286340, 8282566, 8261633.
6) (2E,6Z,9Z,12Z,15Z,18Z)-Tetracosahexaenoyl-CoA => (3R,6Z,9Z,12Z,15Z,18Z)-3-Hydroxytetracosapentaenoyl-CoA. Reaction R07951. No gene is listed for this step.
7) (3R,6Z,9Z,12Z,15Z,18Z)-3-Hydroxytetracosapentaenoyl-CoA => (6Z,9Z,12Z,15Z,18Z)-3-Oxotetracosapentaenoyl-CoA. Reaction R07952. No gene is listed for this step.
8) (6Z,9Z,12Z,15Z,18Z)-3-Oxotetracosapentaenoyl-CoA => (4Z,7Z,10Z,13Z,16Z)-Docosapentaenoyl-CoA. (4Z,7Z,10Z,13Z,16Z)-Docosapentaenoyl-CoA + Acetyl-CoA <=> CoA + (6Z,9Z,12Z,15Z,18Z)-3-Oxotetracosapentaenoyl-CoA (R07953, EC 2.3.1.16). Catalysed by acetyl-CoA acyltransferase 1: 8275360, 8265629.

## Further reactions
- (4Z,7Z,10Z,13Z,16Z,19Z)-Docosahexaenoyl-CoA => (4Z,7Z,10Z,13Z,16Z,19Z)-Docosahexaenoic acid. (4Z,7Z,10Z,13Z,16Z,19Z)-Docosahexaenoyl-CoA + H2O <=> CoA + (4Z,7Z,10Z,13Z,16Z,19Z)-Docosahexaenoic acid (R08180, EC 3.1.2.2). Catalysed by acyl-coenzyme A thioesterase 1/2/4: 8261870.
- Palmitoyl-CoA => Hexadecanoic acid. Palmitoyl-CoA + H2O <=> CoA + Hexadecanoic acid (R01274, EC 3.1.2.2). Catalysed by acyl-coenzyme A thioesterase 1/2/4: 8261870.
- Octadecanoyl-[acyl-carrier protein] => Oleoyl-[acyl-carrier protein]. Octadecanoyl-[acyl-carrier protein] + 2 Reduced ferredoxin + Oxygen + 2 H+ <=> Oleoyl-[acyl-carrier protein] + 2 Oxidized ferredoxin + 2 H2O (R03370, EC 1.14.19.2). Catalysed by acyl-[acyl-carrier protein] desaturase: 8263458, 8277360, 8271760, 107262125.
- 3-Oxostearoyl-CoA + NADPH + H+ => NADP+ + 3-Hydroxyoctadecanoyl-CoA. 3-Oxostearoyl-CoA + NADPH + H+ <=> 3-Hydroxyoctadecanoyl-CoA + NADP+ (R07759, EC 1.1.1.330). Catalysed by 17beta-estradiol 17-dehydrogenase / very-long-chain 3-oxoacyl-CoA reductase: 8285440, 8285441, 8285443, 8285444, 8285445, 8285442.
- 3-Hydroxyoctadecanoyl-CoA => (2E)-Octadecenoyl-CoA. 3-Hydroxyoctadecanoyl-CoA <=> (2E)-Octadecenoyl-CoA + H2O (R07760, EC 4.2.1.134). Catalysed by very-long-chain (3R)-3-hydroxyacyl-CoA dehydratase: 8286117, 8277640.
- NADPH + H+ + (2E)-Octadecenoyl-CoA => Stearoyl-CoA. (2E)-Octadecenoyl-CoA + NADPH + H+ <=> Stearoyl-CoA + NADP+ (R07761, EC 1.3.1.93). Catalysed by very-long-chain enoyl-CoA reductase: 8267764.
- Oleoyl-CoA => (9Z)-Octadecenoic acid. Oleoyl-CoA + H2O <=> CoA + (9Z)-Octadecenoic acid (R08176, EC 3.1.2.2). Catalysed by acyl-coenzyme A thioesterase 1/2/4: 8261870.
- Links Oleoyl-CoA and Linoleoyl-CoA. Oleoyl-CoA + 2 Ferrocytochrome b5 + Oxygen + 2 H+ <=> Linoleoyl-CoA + 2 Ferricytochrome b5 + 2 H2O (R11043, EC 1.14.19.6). Catalysed by omega-6 fatty acid desaturase / acyl-lipid omega-6 desaturase (Delta-12 desaturase): 8267086.
- gamma-Linolenoyl-CoA => (6Z,9Z,12Z)-Octadecatrienoic acid. gamma-Linolenoyl-CoA + H2O <=> CoA + (6Z,9Z,12Z)-Octadecatrienoic acid (R08181, EC 3.1.2.2). Catalysed by acyl-coenzyme A thioesterase 1/2/4: 8261870.
- Linoleoyl-CoA => Linoleate. Linoleoyl-CoA + H2O <=> CoA + Linoleate (R08177, EC 3.1.2.2). Catalysed by acyl-coenzyme A thioesterase 1/2/4: 8261870.
- (9Z,12Z,15Z)-Octadecatrienoyl-CoA => (9Z,12Z,15Z)-Octadecatrienoic acid. (9Z,12Z,15Z)-Octadecatrienoyl-CoA + H2O <=> CoA + (9Z,12Z,15Z)-Octadecatrienoic acid (R08178, EC 3.1.2.2). Catalysed by acyl-coenzyme A thioesterase 1/2/4: 8261870.
- Stearoyl-CoA => Octadecanoic acid. Stearoyl-CoA + H2O <=> CoA + Octadecanoic acid (R08174, EC 3.1.2.2). Catalysed by acyl-coenzyme A thioesterase 1/2/4: 8261870.
- Eicosanoyl-CoA => Icosanoic acid. Eicosanoyl-CoA + H2O <=> CoA + Icosanoic acid (R08175, EC 3.1.2.2). Catalysed by acyl-coenzyme A thioesterase 1/2/4: 8261870.
- (5Z,8Z,11Z,14Z,17Z)-Icosapentaenoyl-CoA => (5Z,8Z,11Z,14Z,17Z)-Icosapentaenoic acid. (5Z,8Z,11Z,14Z,17Z)-Icosapentaenoyl-CoA + H2O <=> CoA + (5Z,8Z,11Z,14Z,17Z)-Icosapentaenoic acid (R08179, EC 3.1.2.2). Catalysed by acyl-coenzyme A thioesterase 1/2/4: 8261870.
- 8,11,14-Eicosatrienoyl-CoA => Dihomo-gamma-linolenate. 8,11,14-Eicosatrienoyl-CoA + H2O <=> CoA + Dihomo-gamma-linolenate (R08182, EC 3.1.2.2). Catalysed by acyl-coenzyme A thioesterase 1/2/4: 8261870.
- Arachidonyl-CoA => Arachidonate. Arachidonyl-CoA + H2O <=> CoA + Arachidonate (R08183, EC 3.1.2.2). Catalysed by acyl-coenzyme A thioesterase 1/2/4: 8261870.

## Modules complete in this genome
- Fatty acid elongation in endoplasmic reticulum (M00415)
